Organism: Candidate division SR1 bacterium RAAC1 SR1 1, genome GCA_000503875.1 (Other_Bacteria); 4 of 10 orthologous groups of one pathway present.

- PorA, Pyruvate:ferredoxin oxidoreductase or related 2-oxoacid:ferredoxin oxidoreductase, alpha subunit (COG0674; EC 1.2.7.1): P148_SR1C00001G0449 (AHB41244.1, 539 aa)
  2 oxidized [2Fe-2S]-[ferredoxin] + pyruvate + CoA = 2 reduced [2Fe-2S]-[ferredoxin] + acetyl-CoA + CO2 + H(+)
- PorB, Pyruvate:ferredoxin oxidoreductase or related 2-oxoacid:ferredoxin oxidoreductase, beta subunit (COG1013; EC 1.2.7.1): P148_SR1C00001G0450 (AHB41245.1, 200 aa)
  2 oxidized [2Fe-2S]-[ferredoxin] + pyruvate + CoA = 2 reduced [2Fe-2S]-[ferredoxin] + acetyl-CoA + CO2 + H(+)
- PorG, Pyruvate:ferredoxin oxidoreductase or related 2-oxoacid:ferredoxin oxidoreductase, gamma subunit (COG1014; EC 1.2.7.1): P148_SR1C00001G0449 (AHB41244.1, 539 aa)
  2 oxidized [2Fe-2S]-[ferredoxin] + pyruvate + CoA = 2 reduced [2Fe-2S]-[ferredoxin] + acetyl-CoA + CO2 + H(+)
- PflD, Pyruvate-formate lyase (COG1882; EC 2.3.1.54): P148_SR1C00001G0583 (AHB41374.1, 733 aa)
  formate + acetyl-CoA = pyruvate + CoA
Not found in this genome: AcoB (COG0022), AceF (COG0508), AcoA (COG1071), PorD (COG1144), AceE (COG2609), PDC1 (COG3961)

Pathway or system: Pyruvate oxidation.
